One subsystem of Path2Models BMID000000141475, a genome-scale metabolic model of Rhizobium leguminosarum bv. viciae (strain 3841): 2 reactions and 1 gene.
The model assigns no subsystems; reactions are grouped by the KEGG pathway of their KEGG reaction, so a group may be only a fragment of its pathway. Arrows are two-way because the pipeline did not curate directions.

1. Glycocholate amidohydrolase, EC 3.5.1.24
   glycocholate + H2O <-> glycine + cholate  (intracellular)
   Genes: RL_RS05975

2. Taurocholate amidohydrolase, EC 3.5.1.24
   H2O + Taurocholate <-> taurine + cholate  (intracellular)
   Genes: RL_RS05975

Subsystem: Primary bile acid biosynthesis